Pathway: Bacterial secretion system - Legionella spiritensis
KEGG pathway lss03070
Organism: Legionella spiritensis (Prokaryotes > Bacteria > other Gammaproteobacteria > Legionella)
Derived from the reference map by orthology, which does not show that the pathway is active here.
Class: Environmental Information Processing > Membrane transport

Gram-negative bacteria secrete a wide range of proteins whose functions include biogenesis of organelles, such as pilli and flagella, nutrient acquisition, virulence, and efflux of drugs and other toxins. Six distinct secretion systems have been shown to mediate protein export through the inner and outer membranes of Gram-negative bacteria. These pathways are highly conserved throughout the Gram-negative bacterial species. In Gram-positive bacteria, secreted proteins are commonly translocated across the single membrane by the Sec pathway or the two-arginine (Tat) pathway.

Genes
  tolC_2 (NCTC12082_02881): outer membrane protein TolC [K12340]
  tolC_1 (NCTC12082_02095): Outer membrane protein [K12340]
  lspD (NCTC12082_00746): type II protein secretion LspD [K02453]
  NCTC12082_00154: general secretion pathway protein C [K02452]
  epsF_1 (NCTC12082_00551): general secretion pathway protein F [K02455]
  lspG_1 (NCTC12082_00552): type II secretory pathway protein LspG [K02456]
  lspG_2 (NCTC12082_01285): type II secretory pathway protein LspG [K02456]
  gspH (NCTC12082_00553): general secretion pathway protein LspH [K02457]
  NCTC12082_00554: general secretion pathway protein I [K02458]
  xcpW (NCTC12082_00555): general secretion pathway protein J [K02459]
  lspK (NCTC12082_00556): general secretion pathway protein K [K02460]
  epsL (NCTC12082_01068): general secretion pathway protein L [K02461]
  yghD (NCTC12082_01069): general secretion pathway protein M [K02462]
  lspE (NCTC12082_00747): type II protein secretion ATPase LspE [K02454; EC 7.4.2.8]
  secD (NCTC12082_01057): protein export protein [K03072]
  secF (NCTC12082_01056): protein export protein SecF [K03074]
  secE (NCTC12082_02359): preprotein translocase secE subunit [K03073]
  secG (NCTC12082_01848): protein-export membrane protein secG (preprotein translocase subunit) [K03075]
  secY (NCTC12082_02392): preprotein translocase, SecY subunit [K03076]
  yajC (NCTC12082_01058): SecYEG protein translocase auxillary subunit [K03210]
  yidC (NCTC12082_02025): preprotein translocase YidC subunit [K03217]
  secA_1 (NCTC12082_00460): preprotein translocase, secretion protein SecA [K03070; EC 7.4.2.8]
  ftsY (NCTC12082_01471): cell division membrane protein FtsY [K03110]
  secB (NCTC12082_02822): preprotein translocase SecB subunit [K03071]
  ffh (NCTC12082_02450): signal recognition particle subunit SRP54 [K03106; EC 3.6.5.4]
  tatA (NCTC12082_02071): sec-independent protein translocase protein TatA [K03116]
  tatB (NCTC12082_02072): sec-independent protein translocase protein TatB [K03117]
  tatC (NCTC12082_01975): sec-independent (periplasmic) protein translocase protein TatC [K03118]
  lvhB3_1 (NCTC12082_01632): type IV secretion system protein VirB3 [K03198]
  lvhB3_2 (NCTC12082_02211): type IV secretion system protein VirB3 [K03198]
  virB5_1 (NCTC12082_01630): protein LvhB5 [K03200]
  virB5_2 (NCTC12082_02209): protein LvhB5 [K03200]
  virB9_1 (NCTC12082_01626): protein LvhB9 [K03204]
  virB9_2 (NCTC12082_02205): protein LvhB9 [K03204]
  virB6_1 (NCTC12082_01628): protein LvhB6 [K03201]
  virB6_2 (NCTC12082_02207): protein LvhB6 [K03201]
  virB8_1 (NCTC12082_01627): protein LvhB8 [K03203]
  virB8_2 (NCTC12082_02206): protein LvhB8 [K03203]
  NCTC12082_01625: protein LvhB10 [K03195]
  NCTC12082_02204: protein LvhB10 [K03195]
  virB4_1 (NCTC12082_01631): protein LvhB4 [K03199; EC 7.4.2.8]
  virB4_2 (NCTC12082_02210): protein LvhB4 [K03199; EC 7.4.2.8]
  virB11_2 (NCTC12082_01624): protein LvhB11 [K03196; EC 7.4.2.8]
  virB11_3 (NCTC12082_02203): protein LvhB11 [K03196; EC 7.4.2.8]
  virD4_1 (NCTC12082_01623): protein LvhD4 [K03205; EC 7.4.2.8]
  virD4_2 (NCTC12082_02202): protein LvhD4 [K03205; EC 7.4.2.8]
  traG (NCTC12082_00228): Conjugal transfer protein traG [K03205; EC 7.4.2.8]
  NCTC12082_01035: Uncharacterized protein conserved in bacteria [K11904]
  NCTC12082_01039: Uncharacterized protein conserved in bacteria [K11891]
  NCTC12082_01038: Uncharacterized protein conserved in bacteria [K11892]
  NCTC12082_01208: IcmH (DotU) [K11892]
